MapMan bin: External stimuli response > pathogen > pattern-triggered immunity (PTI) network > bacterial elicitor response > protein kinase (BSK1)
Species: Ananas comosus
Database: MapMan bin assignment (PLAZA 5.0)
Identifier: 26.9.1.1.2
Parent bin: External stimuli response > pathogen > pattern-triggered immunity (PTI) network > bacterial elicitor response

Genes assigned to this bin (1):
- Aco011823
